DTDP-L-rhamnose biosynthesis in Gelidibacter salicanalis

Class: Carbohydrate biosynthesis. Proteins placed by automatic annotation (unreviewed entries).

Member: dTDP-4-dehydrorhamnose 3,5-epimerase (EC 5.1.3.13). Genes: rfbC (ES711_04870, A0A5C7AMT4)
  dTDP-4-dehydro-6-deoxy-alpha-D-glucose = dTDP-4-dehydro-beta-L-rhamnose [RHEA:16969]
Member: dTDP-4-dehydrorhamnose reductase (EC 1.1.1.133). Genes: ES711_14035 (A0A5C7AHB7), rfbD (ES711_04875, A0A5C7APL9)
  dTDP-beta-L-rhamnose + NADP(+) = dTDP-4-dehydro-beta-L-rhamnose + NADPH + H(+) [RHEA:21796]
